RNA biosynthesis > organelle machinery > RNA polymerase activities > plastid-encoded RNA polymerase (PEP) complex > essential co-factor components > component PAP7/TAC14
Tripterygium wilfordii, MapMan bin assignment (PLAZA 5.0)

Identifier: 15.6.1.2.2.7
Parent bin: RNA biosynthesis > organelle machinery > RNA polymerase activities > plastid-encoded RNA polymerase (PEP) complex > essential co-factor components

Genes assigned to this bin (2):
- TWI63G1685
- TWI38G1305
